Protein homeostasis > ubiquitin-proteasome system > ubiquitin-fold protein deconjugation > UFM deconjugation > UFM1-specific protease
Chara braunii, MapMan bin assignment (PLAZA 5.0)

Identifier: 19.2.3.4.1
Parent bin: Protein homeostasis > ubiquitin-proteasome system > ubiquitin-fold protein deconjugation > UFM deconjugation

Genes assigned to this bin (1):
- CBR_g41805
